TRNA-queuosine biosynthesis in Gemmobacter caeni

Class: tRNA modification. Proteins placed by automatic annotation (unreviewed entries).

Member: tRNA-guanosine(34) preQ1 transglycosylase (EC 2.4.2.29). Genes: tgt (C8N34_12121, A0A2T6AP46)
  7-aminomethyl-7-carbaguanine + guanosine(34) in tRNA = 7-aminomethyl-7-carbaguanosine(34) in tRNA + guanine [RHEA:24104]
Member: S-adenosylmethionine:tRNA ribosyltransferase-isomerase (EC 2.4.99.17). Genes: queA (C8N34_101264, A0A2T6BBA3)
  7-aminomethyl-7-carbaguanosine(34) in tRNA + S-adenosyl-L-methionine = epoxyqueuosine(34) in tRNA + adenine + L-methionine + 2 H(+) [RHEA:32155]
